Organism: Erwinia mallotivora. Proteins placed by automatic annotation (unreviewed entries).

Sub-pathway: UDP-alpha-D-glucuronate from UDP-alpha-D-glucose
Step 1 of 1: UDP-glucose 6-dehydrogenase (EC 1.1.1.22). Genes: BG55_20660 (A0A014N358)
  UDP-alpha-D-glucose + 2 NAD(+) + H2O = UDP-alpha-D-glucuronate + 2 NADH + 3 H(+) [RHEA:23596]

Pathway: UDP-alpha-D-glucuronate biosynthesis (nucleotide-sugar biosynthesis) in Erwinia mallotivora.
